Nitrate reduction (denitrification) in Thioclava atlantica

Class: Nitrogen metabolism. Proteins placed by automatic annotation (unreviewed entries).

Sub-pathway: dinitrogen from nitrate
Step 4 of 4: nitrous-oxide reductase (EC 1.7.2.4). Genes: nosZ (DW2_00325, A0A085U0R0)
  N2 + 2 Fe(III)-[cytochrome c] + H2O = nitrous oxide + 2 Fe(II)-[cytochrome c] + 2 H(+) [RHEA:43108]
